MapMan bin: Solute transport > primary active transport > P-type ATPase superfamily > P1 family
Species: Cucumis sativus L.
Database: MapMan bin assignment (PLAZA 5.0)
Identifier: 24.1.2.1
Parent bin: Solute transport > primary active transport > P-type ATPase superfamily
Child terms with annotated genes: Solute transport > primary active transport > P-type ATPase superfamily > P1 family > P1B-type heavy metal cation-transporting ATPase (HMA) (9)

Solute transport > primary active transport > P-type ATPase superfamily > P1 family > P1B-type heavy metal cation-transporting ATPase (HMA) (9):
- CsaV3_1G031800
- CsaV3_2G008620
- CsaV3_2G016430
- CsaV3_2G036100
- CsaV3_4G009440
- CsaV3_4G012010
- CsaV3_4G036070
- CsaV3_5G002910
- CsaV3_6G052820
